Organism: Kushneria phosphatilytica. Proteins placed by automatic annotation (unreviewed entries).

Other members. Genes: cobA (FY550_06615, A0A1S1P119), cobA (FY550_01315, A0A5C1A438)

Pathway: siroheme biosynthesis (porphyrin-containing compound metabolism) in Kushneria phosphatilytica.
